bumetanide pharmacodynamics pathway
Pan paniscus, Rat Genome Database Pathway Ontology annotations

The pathway of bumetanide-target interaction and of the biochemical or physiological responses to drug. The drug blocks the luminal sodium-potassium-chloride symporter in the thick ascending limb of the loop of Henle. Bumetanide is used in the treatment of heart failure.  Genetic variations can cause differences in the response of the organism to the drug.

Identifier: PW:0002155
Parent terms: is a bumetanide drug pathway
Evidence codes: ISO sequence orthology

Genes annotated directly: ISO from SMPDB (34):
- SCNN1A (sodium channel epithelial 1 subunit alpha)
- SLC7A8 (solute carrier family 7 member 8)
- SLC22A6 (solute carrier family 22 member 6)
- SLC3A1 (solute carrier family 3 member 1)
- SLC7A5 (solute carrier family 7 member 5)
- SLC3A2 (solute carrier family 3 member 2)
- ATP1B4 (ATPase Na+/K+ transporting family member beta 4)
- SLC38A4 (solute carrier family 38 member 4)
- AQP2 (aquaporin 2)
- SLC7A7 (solute carrier family 7 member 7)
- SCNN1D (sodium channel epithelial 1 subunit delta)
- SLC12A3 (solute carrier family 12 member 3)
- ATP1B3 (ATPase Na+/K+ transporting subunit beta 3)
- SLC22A2 (solute carrier family 22 member 2)
- LOC100986591 (chloride channel protein ClC-Ka)
- ATP1A4 (ATPase Na+/K+ transporting subunit alpha 4)
- AQP3 (aquaporin 3 (Gill blood group))
- SLC6A20 (solute carrier family 6 member 20)
- NR3C2 (nuclear receptor subfamily 3 group C member 2)
- ATP1B1 (ATPase Na+/K+ transporting subunit beta 1)
- SLC14A2 (solute carrier family 14 member 2)
- SCNN1G (sodium channel epithelial 1 subunit gamma)
- SCNN1B (sodium channel epithelial 1 subunit beta)
- SLC12A6 (solute carrier family 12 member 6)
- SLC7A9 (solute carrier family 7 member 9)
- ATP1B2 (ATPase Na+/K+ transporting subunit beta 2)
- ATP1A2 (ATPase Na+/K+ transporting subunit alpha 2)
- SLC1A1 (solute carrier family 1 member 1)
- SLC7A6 (solute carrier family 7 member 6)
- SLC12A1 (solute carrier family 12 member 1)
- AQP1 (aquaporin 1 (Colton blood group))
- ATP1A1 (ATPase Na+/K+ transporting subunit alpha 1)
- FXYD2 (FXYD domain containing ion transport regulator 2)
- ATP1A3 (ATPase Na+/K+ transporting subunit alpha 3)
